# Valine, leucine and isoleucine degradation - Paucilactobacillus nenjiangensis
KEGG pathway lnn00280
Organism: Paucilactobacillus nenjiangensis (Prokaryotes > Bacteria > Bacilli > Paucilactobacillus)
Derived from the reference map by orthology, which does not show that the pathway is active here.
Class: Metabolism > Amino acid metabolism

[Reactions]
  L-Leucine <=> 4-Methyl-2-oxopentanoate. L-Leucine + 2-Oxoglutarate <=> 4-Methyl-2-oxopentanoate + L-Glutamate (R01090, EC 2.6.1.42). Catalysed by branched-chain amino acid aminotransferase: F0161_08630.
  Enzyme N6-(dihydrolipoyl)lysine => Enzyme N6-(lipoyl)lysine. Enzyme N6-(dihydrolipoyl)lysine + NAD+ <=> Enzyme N6-(lipoyl)lysine + NADH + H+ (R07618, EC 1.8.1.4). Catalysed by dihydrolipoyl dehydrogenase: lpdA (F0161_07515).
  Acetyl-CoA + Acetoacetyl-CoA => (S)-3-Hydroxy-3-methylglutaryl-CoA. (S)-3-Hydroxy-3-methylglutaryl-CoA + CoA <=> Acetyl-CoA + H2O + Acetoacetyl-CoA (R01978, EC 2.3.3.10). Catalysed by hydroxymethylglutaryl-CoA synthase: F0161_07140.
  (S)-3-Hydroxyisobutyrate <=> (S)-Methylmalonate semialdehyde. (S)-3-Hydroxyisobutyrate + NAD+ <=> (S)-Methylmalonate semialdehyde + NADH + H+ (R05066, EC 1.1.1.31). Catalysed by 3-hydroxyisobutyrate dehydrogenase: F0161_02485.
  L-Valine <=> 3-Methyl-2-oxobutanoic acid. L-Valine + 2-Oxoglutarate <=> 3-Methyl-2-oxobutanoic acid + L-Glutamate (R01214, EC 2.6.1.42). Catalysed by branched-chain amino acid aminotransferase: F0161_08630.
  L-Isoleucine <=> (S)-3-Methyl-2-oxopentanoic acid. L-Isoleucine + 2-Oxoglutarate <=> (S)-3-Methyl-2-oxopentanoic acid + L-Glutamate (R02199, EC 2.6.1.42). Catalysed by branched-chain amino acid aminotransferase: F0161_08630.
